Organism: Vanilla planifolia
Source: MapMan bin assignment (PLAZA 5.0)

Genes assigned to this bin (2):
- HPP92_007302
- HPP92_009053

MapMan bin: Phytohormone action > signalling peptides > NCRP (non-cysteine-rich-peptide) category > phytosulfokine activity > pythosulfokine peptide receptor (PSKR)
Identifier: 11.10.1.2.2
Parent bin: Phytohormone action > signalling peptides > NCRP (non-cysteine-rich-peptide) category > phytosulfokine activity
